Organism: Photobacterium halotolerans. Proteins placed by automatic annotation (unreviewed entries).

Sub-pathway: L-threonine from L-aspartate
Step 1 of 5: aspartate kinase (EC 2.7.2.4). Genes: KY46_10710 (A0A0F5VCY6)
  L-aspartate + ATP = 4-phospho-L-aspartate + ADP [RHEA:23776]
Step 1 of 5: aspartate kinase (EC 2.7.2.4); homoserine dehydrogenase (EC 1.1.1.3). Genes: metL (KY46_09130, A0A0F5VD29), thrA (KY46_02645, A0A0F5VI31)
  L-aspartate + ATP = 4-phospho-L-aspartate + ADP [RHEA:23776]
  L-homoserine + NAD(+) = L-aspartate 4-semialdehyde + NADH + H(+) [RHEA:15757]
  L-homoserine + NADP(+) = L-aspartate 4-semialdehyde + NADPH + H(+) [RHEA:15761]
Step 2 of 5: aspartate-semialdehyde dehydrogenase (EC 1.2.1.11). Genes: asd (KY46_01075, A0A0F5VGZ2), asd (KY46_00500, A0A0F5VIM6)
  L-aspartate 4-semialdehyde + phosphate + NADP(+) = 4-phospho-L-aspartate + NADPH + H(+) [RHEA:24284]
Step 4 of 5: homoserine kinase (EC 2.7.1.39). Genes: thrB (KY46_02640, A0A0F5VIP3)
  L-homoserine + ATP = O-phospho-L-homoserine + ADP + H(+) [RHEA:13985]
Step 5 of 5: threonine synthase (EC 4.2.3.1). Genes: KY46_02635 (A0A0F5VHQ8)
  O-phospho-L-homoserine + H2O = L-threonine + phosphate [RHEA:10840]

Pathway: L-threonine biosynthesis (amino-acid biosynthesis) in Photobacterium halotolerans.
